One subsystem of EMBL GEMs Pantoea rwandensis ND04, a genome-scale metabolic model of Pantoea rwandensis ND04: 12 reactions and 17 genes.
The model file names no subsystems; reactions are grouped by the subsystem or pathway that their identifiers have in BiGG, VMH, KEGG or MetaCyc, so a group may be only a fragment of its pathway.

1. Fumarase, EC 4.2.1.2
   Fumarate + H2O <=> L-Malate  (cytosol)
   Genes: WP_038647193.1 or WP_038647479.1

2. Malate dehydrogenase, EC 1.1.1.37
   L-Malate + NAD+ <=> H+ + NADH + Oxaloacetate  (cytosol)
   Genes: WP_038644384.1

3. Citrate synthase, EC 2.3.3.3
   Acetyl-CoA + H2O + Oxaloacetate => Citrate + CoA + H+  (cytosol)
   Genes: WP_038648210.1

4. Aconitase, EC 4.2.1.3
   Citrate <=> Isocitrate  (cytosol)
   Genes: WP_038646695.1 or WP_071845632.1

5. Aconitase (half-reaction B, Isocitrate hydro-lyase), EC 4.2.1.3
   Cis-Aconitate + H2O <=> Isocitrate  (cytosol)
   Genes: WP_038646695.1 or WP_071845632.1

6. Isocitrate dehydrogenase (NADP), EC 1.1.1.42
   Isocitrate + NADP+ <=> 2-Oxoglutarate + CO2 + NADPH  (cytosol)
   Genes: WP_038647536.1

7. 2-Oxogluterate dehydrogenase, EC 2.3.1.61
   2-Oxoglutarate + CoA + NAD+ => CO2 + NADH + Succinyl-CoA  (cytosol)
   Genes: WP_038648204.1 and WP_038648207.1 and WP_038650261.1

8. Succinyl-CoA synthetase (ADP-forming), EC 6.2.1.5
   ATP + CoA + Succinate <=> ADP + Phosphate + Succinyl-CoA  (cytosol)
   Genes: WP_034829153.1 and WP_034829155.1

9. Aconitase (half-reaction A, Citrate hydro-lyase), EC 4.2.1.3
   Citrate <=> Cis-Aconitate + H2O  (cytosol)
   Genes: WP_038646695.1 or WP_071845632.1

10. Malate dehydrogenase (ubiquinone 8 as acceptor)
   L-Malate + Ubiquinone-8 => Oxaloacetate + Ubiquinol-8  (cytosol)
   Genes: WP_038644146.1

11. Malate dehydrogenase (menaquinone 8 as acceptor)
   L-Malate + Menaquinone 8 => Menaquinol 8 + Oxaloacetate  (cytosol)
   Genes: WP_038644146.1

12. Succinate dehydrogenase, EC 1.3.5.1
   FADH2 + Fumarate => FAD + Succinate  (cytosol)
   Genes: WP_034829146.1 and WP_034829147.1 and WP_034829148.1 and WP_034829149.1

Subsystem: Citric Acid Cycle